Organism: Croceicoccus naphthovorans. Proteins placed by automatic annotation (unreviewed entries).

Sub-pathway: AMP from IMP
Step 1 of 2: adenylosuccinate synthase (EC 6.3.4.4). Genes: purA (AB433_04165, A0A0G3XCS7)
  IMP + L-aspartate + GTP = N(6)-(1,2-dicarboxyethyl)-AMP + GDP + phosphate + 2 H(+) [RHEA:15753]
Step 2 of 2: adenylosuccinate lyase (EC 4.3.2.2). Genes: AB433_06250 (A0A0G3XH43)
  (2S)-2-[5-amino-1-(5-phospho-beta-D-ribosyl)imidazole-4-carboxamido]succinate = 5-amino-1-(5-phospho-beta-D-ribosyl)imidazole-4-carboxamide + fumarate [RHEA:23920]
  N(6)-(1,2-dicarboxyethyl)-AMP = fumarate + AMP [RHEA:16853]

Pathway: AMP biosynthesis via de novo pathway (purine metabolism) in Croceicoccus naphthovorans.
